Pathway: Bacterial secretion system - Bombiscardovia nodaiensis
KEGG pathway bnk03070
Organism: Bombiscardovia nodaiensis (Prokaryotes > Bacteria > Actinomycetota > Bombiscardovia)
Projected from a reference pathway through KEGG orthologs, so not all of it need apply to this organism.
Only part of this genome's gene assignments is listed here.
Class: Environmental Information Processing > Membrane transport

Genes:
* secA (KIM372_10750): protein translocase subunit SecA [K03070; EC 7.4.2.8]
* secE (KIM372_15500): preprotein translocase subunit SecE [K03073]
* secG (KIM372_09700): preprotein translocase subunit SecG [K03075]
* secY (KIM372_03670): preprotein translocase subunit SecY [K03076]
* ffh (KIM372_14370): signal recognition particle protein [K03106; EC 3.6.5.4]
* yidC (KIM372_17940): YidC/Oxa1 family membrane protein insertase [K03217]
